A KEGG organism pathway
Organism: Paralcaligenes sp. KSB-10 (Prokaryotes > Bacteria > Betaproteobacteria > Paralcaligenes)
The steps and any description are KEGG's general ones. This genome's genes are matched to them by orthology.

Reactions
L-Tyrosine <=> 3-(4-Hydroxyphenyl)pyruvate. L-Tyrosine + 2-Oxoglutarate <=> 3-(4-Hydroxyphenyl)pyruvate + L-Glutamate (R00734, EC 2.6.1.57, 2.6.1.9). Catalysed by histidinol-phosphate aminotransferase: hisC (LSG25_04185), hisC (LSG25_04575); aromatic-amino-acid transaminase: LSG25_17010, LSG25_01110.
Prephenate => 3-(4-Hydroxyphenyl)pyruvate. Prephenate + NAD+ <=> 3-(4-Hydroxyphenyl)pyruvate + CO2 + NADH + H+ (R01728, EC 1.3.1.12). Catalysed by prephenate dehydrogenase: LSG25_04570.

The pathway described above: Novobiocin biosynthesis - Paralcaligenes sp. KSB-10
KEGG pathway park00401
Class: Metabolism > Biosynthesis of other secondary metabolites
